A KEGG organism pathway
Organism: Dendronephthya gigantea (soft corals) (Eukaryotes > Animals > other Eumetazoa > Cnidarians)
Derived from the reference map by orthology, which does not show that the pathway is active here.

Reaction sequence 1
1. Propanoyl-CoA => (S)-Methylmalonyl-CoA. ATP + Propanoyl-CoA + HCO3- <=> ADP + Orthophosphate + (S)-Methylmalonyl-CoA (R01859, EC 6.4.1.3). Catalysed by propionyl-CoA carboxylase alpha subunit: 114524713; propionyl-CoA carboxylase beta subunit: 114524480.
2. (S)-Methylmalonyl-CoA => (R)-Methylmalonyl-CoA. (R)-Methylmalonyl-CoA <=> (S)-Methylmalonyl-CoA (R02765, EC 5.1.99.1). Catalysed by methylmalonyl-CoA/ethylmalonyl-CoA epimerase: 114522588.
3. (R)-Methylmalonyl-CoA <=> Succinyl-CoA (R00833, EC 5.4.99.2). Catalysed by methylmalonyl-CoA mutase: 114524193, 114541304.

Reaction sequence 2 (genes listed for only part of it)
1. D-Ribulose 1,5-bisphosphate => 2-Phosphoglycolate + 3-Phospho-D-glycerate. Reaction R03140. No gene is listed for this step.
2. 2-Phosphoglycolate => Glycolate. 2-Phosphoglycolate + H2O <=> Glycolate + Orthophosphate (R01334, EC 3.1.3.18). Catalysed by phosphoglycolate phosphatase: 114528206.
3. Glycolate + Oxygen <=> Glyoxylate + Hydrogen peroxide (R00475, EC 1.1.3.15). Catalysed by (S)-2-hydroxy-acid oxidase: 114515544, 114519483, 114519916, 114519988, 114536445, 114541466, 114542036, 114542523, 114542524, 114542631.
4. Hydrogen peroxide => Oxygen. 2 Hydrogen peroxide <=> Oxygen + 2 H2O (R00009, EC 1.11.1.6). Catalysed by catalase: 114530928.
5. From the product of step 3: Glyoxylate + L-Glutamate => 2-Oxoglutarate + Glycine. Glycine + 2-Oxoglutarate <=> Glyoxylate + L-Glutamate (R00372, EC 2.6.1.44). Catalysed by alanine-glyoxylate transaminase / (R)-3-amino-2-methylpropionate-pyruvate transaminase: 114517030; alanine-glyoxylate transaminase / serine-glyoxylate transaminase / serine-pyruvate transaminase: 114538336, 114541664.
- Alternative to step 5: Glyoxylate => Glycine. L-Alanine + Glyoxylate <=> Pyruvate + Glycine (R00369, EC 2.6.1.44). Catalysed by alanine-glyoxylate transaminase / (R)-3-amino-2-methylpropionate-pyruvate transaminase: 114517030; alanine-glyoxylate transaminase / serine-glyoxylate transaminase / serine-pyruvate transaminase: 114538336, 114541664.
6. Glycine => L-Serine. 5,10-Methylenetetrahydrofolate + Glycine + H2O <=> Tetrahydrofolate + L-Serine (R00945, EC 2.1.2.1). Catalysed by glycine hydroxymethyltransferase: 114519981, 114539432, 114539433.
7. L-Serine + Glyoxylate <=> Hydroxypyruvate + Glycine (R00588, EC 2.6.1.45). Catalysed by alanine-glyoxylate transaminase / serine-glyoxylate transaminase / serine-pyruvate transaminase: 114538336, 114541664.
8. Hydroxypyruvate => D-Glycerate. Reaction R01388 or R01392. No gene is listed for this step.
9. D-Glycerate => 3-Phospho-D-glycerate. Reaction R01514. No gene is listed for this step.
10. From the product of step 7: Glycine => Ammonia. Glycine + Tetrahydrofolate + NAD+ <=> 5,10-Methylenetetrahydrofolate + Ammonia + CO2 + NADH + H+ (R01221, EC 1.4.1.27). Catalysed by glycine cleavage system P protein (glycine dehydrogenase): 114526337; dihydrolipoyl dehydrogenase: 114521513; glycine cleavage system T protein (aminomethyltransferase): 114521752; glycine cleavage system H protein: 114517004.

Reaction sequence 3 (genes listed for only part of it)
1. Acetyl-CoA + Oxaloacetate <=> Citrate. Citrate + CoA <=> Acetyl-CoA + H2O + Oxaloacetate (R00351, EC 2.3.3.1). Catalysed by citrate synthase: 114522120.
2. Citrate <=> cis-Aconitate. Citrate <=> cis-Aconitate + H2O (R01325, EC 4.2.1.3). Catalysed by aconitate hydratase: 114519537, 114522825.
3. cis-Aconitate <=> Isocitrate. Isocitrate <=> cis-Aconitate + H2O (R01900, EC 4.2.1.3). Catalysed by aconitate hydratase: 114519537, 114522825.
4. Isocitrate => Glyoxylate. Reaction R00479. No gene is listed for this step.
5. Acetyl-CoA + Glyoxylate => (S)-Malate. Reaction R00472 or R00473 then R10612. No gene is listed for this step.
6. (S)-Malate <=> Oxaloacetate. (S)-Malate + NAD+ <=> Oxaloacetate + NADH + H+ (R00342, EC 1.1.1.37). Catalysed by malate dehydrogenase: 114520069; malate dehydrogenase: 114523664.

Further reactions
- Acetyl-CoA => Acetoacetyl-CoA. 2 Acetyl-CoA <=> CoA + Acetoacetyl-CoA (R00238, EC 2.3.1.9). Catalysed by acetyl-CoA C-acetyltransferase: 114533847, 114537534.
- (2S)-Ethylmalonyl-CoA <=> (2R)-Ethylmalonyl-CoA (R09979, EC 5.1.99.1). Catalysed by methylmalonyl-CoA/ethylmalonyl-CoA epimerase: 114522588.
- L-Glutamate => L-Glutamine. ATP + L-Glutamate + Ammonia <=> ADP + Orthophosphate + L-Glutamine (R00253, EC 6.3.1.2). Catalysed by glutamine synthetase: 114526365, 114535924.
- Hydroxypyruvate <=> 2-Hydroxy-3-oxopropanoate (R01394, EC 5.3.1.22). Catalysed by hydroxypyruvate isomerase: 114527190.
- D-Glycerate => 2-Phospho-D-glycerate. D-Glycerate + ATP <=> 2-Phospho-D-glycerate + ADP (R08572, EC 2.7.1.165). Catalysed by glycerate 2-kinase: 114526543.
- Acetate => Acetyl-CoA. ATP + Acetate + CoA <=> AMP + Diphosphate + Acetyl-CoA (R00235, EC 6.2.1.1). Catalysed by acetyl-CoA synthetase: 114528798, 114528799, 114528800, 114532547.
- 4-Hydroxy-2-oxoglutarate <=> Pyruvate + Glyoxylate (R00470, EC 4.1.3.16). Catalysed by 4-hydroxy-2-oxoglutarate aldolase: 114515751.
- N-Formylderivatives => Formate. L-Formylkynurenine + H2O <=> Formate + L-Kynurenine (R01959, EC 3.5.1.9). Catalysed by arylformamidase: 114519045.

This pathway is Glyoxylate and dicarboxylate metabolism - Dendronephthya gigantea (soft corals).
KEGG pathway dgt00630
Class: Metabolism > Carbohydrate metabolism

Modules complete in this genome
- Propanoyl-CoA metabolism, propanoyl-CoA => succinyl-CoA (M00741)
- Glycine cleavage system (M00621)
